# PTPRK
Organism: Canis lupus familiaris

Receptors in cell-cell communication lists:
PTPRK: listed by ConnectomeDB2025; inferred from the human pair; PMID 30924770, 8264577